Organism: Panicum hallii
Source: MapMan bin assignment (PLAZA 5.0)

Pre-60S nuclear assembly (25):
Pahal.2G288800, Pahal.9G047500, Pahal.7G225900, Pahal.6G188400, Pahal.2G438600, Pahal.7G344301, Pahal.4G293700, Pahal.9G126400, Pahal.5G318900, Pahal.2G303600, Pahal.3G115500, Pahal.9G083000, Pahal.2G383600, Pahal.2G112600, Pahal.6G191900, Pahal.9G464700, Pahal.3G152300, Pahal.9G173900, Pahal.9G471100, Pahal.3G309900, Pahal.4G334800, Pahal.6G112400, Pahal.3G221800, Pahal.2G370600, Pahal.1G121000

Pre-60S nuclear export (11):
Pahal.9G206400 Pahal.3G319900 Pahal.5G259100 Pahal.9G230700 Pahal.3G001600 Pahal.J019900 Pahal.9G428500 Pahal.8G002200 Pahal.6G307801 Pahal.9G374700 Pahal.3G506400

60S cytoplasmic maturation (11):
Pahal.1G377000, Pahal.2G464400, Pahal.2G482600, Pahal.3G500800, Pahal.4G032200, Pahal.4G032300, Pahal.5G024000, Pahal.5G408600, Pahal.6G005800, Pahal.9G148900, Pahal.9G470300

MapMan bin: Protein biosynthesis > ribosome biogenesis > large ribosomal subunit (LSU) > LSU processome
Identifier: 17.1.2.2
Parent bin: Protein biosynthesis > ribosome biogenesis > large ribosomal subunit (LSU)
Child terms with annotated genes: Protein biosynthesis > ribosome biogenesis > large ribosomal subunit (LSU) > LSU processome > pre-60S ribosomal subunit nuclear assembly (25); Protein biosynthesis > ribosome biogenesis > large ribosomal subunit (LSU) > LSU processome > pre-60S ribosomal subunit nuclear export (11); Protein biosynthesis > ribosome biogenesis > large ribosomal subunit (LSU) > LSU processome > 60S ribosomal subunit cytoplasmic maturation (11)
